Vitamins and Cofactor Biosynthesis in Liberibacter crescens BT 1
Subsystem of EMBL GEMs Liberibacter crescens BT 1, a genome-scale metabolic model of Liberibacter crescens BT 1. It holds 5 reactions and 3 genes.
The model file names no subsystems; reactions are grouped by the subsystem or pathway that their identifiers have in BiGG, VMH, KEGG or MetaCyc, so a group may be only a fragment of its pathway.

reaction | equation | compartment | EC | gene rule | PMID
Oxygen Independent coproporphyrinogen-III oxidase | 2 S-Adenosyl-L-methionine + Coproporphyrinogen III + 2 NADPH + 2 Ferredoxin (oxidized form 4:2) → 2 CO2 + 2 5'-Deoxyadenosine + 2 H+ + 2 L-Methionine + 2 NADP+ + Protoporphyrinogen IX + 2 Ferredoxin (reduced form 4:2) | cytosol | - | WP_015273611.1 | -
Hydroxymethylpyrimidine kinase (CTP) | 4-Amino-5-hydroxymethyl-2-methylpyrimidine + CTP → 4-Amino-2-methyl-5-phosphomethylpyrimidine + CDP + H+ | cytosol | - | WP_015272505.1 | -
Hydroxymethylpyrimidine kinase (UTP) | 4-Amino-5-hydroxymethyl-2-methylpyrimidine + UTP → 4-Amino-2-methyl-5-phosphomethylpyrimidine + H+ + UDP | cytosol | - | WP_015272505.1 | -
Hydroxymethylpyrimidine kinase (GTP) | 4-Amino-5-hydroxymethyl-2-methylpyrimidine + GTP → 4-Amino-2-methyl-5-phosphomethylpyrimidine + GDP + H+ | cytosol | - | WP_015272505.1 | -
Phosphopantothenate-cysteine ligase | D-4'-Phosphopantothenate + CTP + L-Cysteine → N-((R)-4-Phosphopantothenoyl)-L-cysteine + CDP + H+ + Phosphate | cytosol | 6.3.2.5 | WP_015273604.1 | -